# Rab3ip
Organism: Rattus norvegicus (translated from human by orthology)
Identifier: Q62739
Protein name: Rab-3A-interacting protein

Regulation collected from pathway and interaction resources:
1. Akt1 (RAC-alpha serine/threonine-protein kinase) activates Rab3ip [SIGNOR; PMID 36797475]
2. Stk38 activates Rab3ip [HPRD, PhosphoSite, REACH, SIGNOR, Sparser, iPTMnet; PMID 22445341]
3. Stk38l acts on Rab3ip [HPRD, PhosphoSite, iPTMnet; PMID 23435566]
4. Phosphorylation at Ser16 by Mapk3 [PhosphoSite]; Mapk1 [PhosphoSite]
5. Phosphorylation at Ser19 by Mapk3 [PhosphoSite]; Mapk1 [PhosphoSite]
6. Phosphorylation at Ser247 by Mapk3 [PhosphoSite]; Mapk1 [PhosphoSite]
7. Phosphorylation at Ser250 by Mapk3 [PhosphoSite]; Mapk1 [PhosphoSite]
8. Phosphorylation at Ser272 by Stk38 [HPRD, PhosphoSite, REACH, SIGNOR, Sparser; PMID 22445341]; Stk38l [HPRD, PhosphoSite]
9. Binding partners, no direction known: A0A8I5ZKN1 [DIP, HINT, IntAct; PMID 20308558, 26258637, 21273506]; A0A8I6A879 [HINT, HuRI, IntAct; PMID 26871637, 32296183]; Plod3 [HINT, IntAct; PMID 25910212, 25416956, 29892012]; Rab3a [HPRD, HuRI, SPIKE; PMID 7532276, 16189514]; Rab3d [HPRD, HuRI, SPIKE; PMID 7532276, 16189514]; Rab3ip [DIP, HINT; PMID 26258637, 24072714, 29318657]; Trappc6a [HuRI, IntAct; PMID 25416956]